# Fructose and mannose metabolism - Magnetovirga frankeli
KEGG pathway mfra00051
Organism: Magnetovirga frankeli (Prokaryotes > Bacteria > other Gammaproteobacteria > Magnetovirga)
The steps and any description are KEGG's general ones. This genome's genes are matched to them by orthology.
Only part of this genome's gene assignments is listed here.
Class: Metabolism > Carbohydrate metabolism

Reactions:
* GDP-mannose => GDP-4-dehydro-6-deoxy-D-mannose. GDP-mannose <=> GDP-4-dehydro-6-deoxy-D-mannose + H2O (R00888, EC 4.2.1.47). Catalysed by GDPmannose 4,6-dehydratase: gmd (D5125_04045).
* D-Fructose 6-phosphate => D-Fructose 1,6-bisphosphate. ATP + D-Fructose 6-phosphate <=> ADP + D-Fructose 1,6-bisphosphate (R00756, EC 2.7.1.11). Catalysed by ATP-dependent phosphofructokinase / diphosphate-dependent phosphofructokinase: D5125_06470.
* D-Fructose 6-phosphate <=> D-Fructose 1,6-bisphosphate. Diphosphate + D-Fructose 6-phosphate <=> Orthophosphate + D-Fructose 1,6-bisphosphate (R00764, EC 2.7.1.90). Catalysed by ATP-dependent phosphofructokinase / diphosphate-dependent phosphofructokinase: D5125_06470.
